Organism: Pseudodesulfovibrio piezophilus C1TLV30. Proteins placed by automatic annotation (unreviewed entries).

Other members. Genes: efp (BN4_10437, M1WLD5)

Pathway: polypeptide chain elongation (protein biosynthesis) in Pseudodesulfovibrio piezophilus C1TLV30.
